NAD(+) biosynthesis in [Borrelia] finlandensis

Class: Cofactor biosynthesis. Proteins placed by automatic annotation (unreviewed entries).

Sub-pathway: nicotinate D-ribonucleotide from nicotinate
Step 1 of 1: nicotinate phosphoribosyltransferase (EC 6.3.4.21). Genes: pncB (BSV1_0663, A0A826GYU8)
  5-phospho-alpha-D-ribose 1-diphosphate + nicotinate + ATP + H2O = nicotinate beta-D-ribonucleotide + ADP + phosphate + diphosphate [RHEA:36163]

Sub-pathway: deamido-NAD(+) from nicotinate D-ribonucleotide
Step 1 of 1: nicotinate-nucleotide adenylyltransferase (EC 2.7.7.18). Genes: nadD (BSV1_0818, A0A826GYK0)
  nicotinate beta-D-ribonucleotide + ATP + H(+) = deamido-NAD(+) + diphosphate [RHEA:22860]

Sub-pathway: NAD(+) from deamido-NAD(+) (L-Gln route)
Step 1 of 1: NAD(+) synthase (glutamine-hydrolyzing) (EC 6.3.5.1). Genes: nadE (BSV1_0539, A0A826GV18)
  deamido-NAD(+) + L-glutamine + ATP + H2O = L-glutamate + AMP + diphosphate + NAD(+) + H(+) [RHEA:24384]
